16bestgem Fragilariopsis cylindrus: GABA shunt
Organism: Fragilariopsis cylindrus
4 reactions and 9 genes.

reaction | equation | compartment | EC | gene rule | PMID
4-aminobutyrate transaminase | 4-aminobutanoate + 2-oxoglutarate <=> L-glutamate + succinate semialdehyde | cytosol | - | (FRACYDRAFT_212372) or (FRACYDRAFT_275149) | -
glutamate dehydrogenase | NAD(P)+ + H2O + L-glutamate <=> NAD(P)H + 2-oxoglutarate + ammonium + H+ | cytosol | - | (FRACYDRAFT_209960) or (FRACYDRAFT_209458) or (FRACYDRAFT_192073) | -
L-Glutamate 1-carboxy-lyase | H+ + L-glutamate => CO2 + 4-aminobutanoate | cytosol | - | (FRACYDRAFT_157509) or (FRACYDRAFT_157950) or (FRACYDRAFT_235034) | -
Succinate-semialdehyde:NAD+ oxidoreductase | succinate semialdehyde + H2O + NAD+ => succinate + NADH + 2 H+ | cytosol | - | FRACYDRAFT_275063 | -

Genes: FRACYDRAFT_212372, FRACYDRAFT_275149, FRACYDRAFT_209960, FRACYDRAFT_209458, FRACYDRAFT_192073, FRACYDRAFT_157509, FRACYDRAFT_157950, FRACYDRAFT_235034, FRACYDRAFT_275063